Organism: Glaciihabitans tibetensis. Proteins placed by automatic annotation (unreviewed entries).

Other members. Genes: B0I08_10297 (A0A2T0VGT5)

Pathway: glycosylphosphatidylinositol-anchor biosynthesis (glycolipid biosynthesis) in Glaciihabitans tibetensis.
